One subsystem of EMBL GEMs Formosa algae KMM 3553, a genome-scale metabolic model of Formosa algae KMM 3553: 3 reactions and 3 genes.
The model file names no subsystems; reactions are grouped by the subsystem or pathway that their identifiers have in BiGG, VMH, KEGG or MetaCyc, so a group may be only a fragment of its pathway.

reaction | equation | compartment | EC | gene rule | PMID
Beta-glucosidase | H2O + Cellobiose => 2 D-Glucose | cytosol | 3.2.1.74 | WP_083495710.1 | -
Alpha glucosidase | H2O + Maltose => 2 D-Glucose | cytosol | 3.2.1.20 | WP_083495625.1 | -
Maltose phosphorylase | Maltose + Phosphate => D-Glucose + Beta D Glucose 1 phosphate | cytosol | 2.4.1.8 | WP_057782780.1 | -

Genes: WP_083495710.1, WP_083495625.1, WP_057782780.1

Subsystem: Starch and sucrose metabolism